Lipid metabolism > fatty acid metabolism > fatty acid degradation > glyoxylate cycle > aconitase
Chenopodium quinoa, MapMan bin assignment (MapMan store resource 546)

Identifier: 5.1.9.6.2
Parent bin: Lipid metabolism > fatty acid metabolism > fatty acid degradation > glyoxylate cycle

Genes assigned to this bin (8):
- aur62026969-ra
- aur62043372-ra
- aur62029083-ra
- aur62043820-ra
- aur62043702-ra
- aur62041365-ra
- aur62026967-ra
- aur62041368-ra
